Organism: Fictibacillus arsenicus. Proteins placed by automatic annotation (unreviewed entries).

Sub-pathway: L-serine from 3-phospho-D-glycerate
Step 1 of 3: phosphoglycerate dehydrogenase (EC 1.1.1.95); 2-oxoglutarate reductase (EC 1.1.1.399). Genes: ABE41_012025 (A0A1B1Z5W9)
  (2R)-3-phosphoglycerate + NAD(+) = 3-phosphooxypyruvate + NADH + H(+) [RHEA:12641]
  (R)-2-hydroxyglutarate + NAD(+) = 2-oxoglutarate + NADH + H(+) [RHEA:49612]
Step 2 of 3: phosphoserine transaminase (EC 2.6.1.52). Genes: serC (ABE41_003665, A0A1B1Z118)
  O-phospho-L-serine + 2-oxoglutarate = 3-phosphooxypyruvate + L-glutamate [RHEA:14329]
  4-(phosphooxy)-L-threonine + 2-oxoglutarate = (R)-3-hydroxy-2-oxo-4-phosphooxybutanoate + L-glutamate [RHEA:16573]

Pathway: L-serine biosynthesis (amino-acid biosynthesis) in Fictibacillus arsenicus.
